A KEGG organism pathway
Organism: Bordetella pseudohinzii (Prokaryotes > Bacteria > Betaproteobacteria > Bordetella)
The steps and any description are KEGG's general ones. This genome's genes are matched to them by orthology.

## Reactions
Penicillin => Penicilloic acid. Penicillin + H2O <=> Penicilloic acid (R06363, EC 3.5.2.6). Catalysed by beta-lactamase class A: BBN53_13125.

## Other genes on the map
BBN53_06390: peptidase C45 [K19200]
BBN53_17685: hypothetical protein [K19200]
BBN53_11870: hypothetical protein [K19200]
BBN53_05480: peptidase C45 [K19200]

Name of this pathway: Penicillin and cephalosporin biosynthesis - Bordetella pseudohinzii
KEGG pathway bpdz00311
Class: Metabolism > Biosynthesis of other secondary metabolites

Penicillins (Penams) and cephalosporins (cephems) are beta-lactam antibiotics containing 6-aminopenicillanate (6-APA) and 7-aminocephalosporanate (7-ACA) nuclei, respectively. 6-APA and 7-ACA are key intermediates for a variety of semisynthetic penicillin and cephalosporin derivatives. Penicillins are produced only by fungi, while cephalosporins (including cephamycins) are produced by fungi and bacteria. Both antibiotics are synthesized from L-2-aminoadipate, L-cysteine and L-valine through a common pathway. It starts with the condensation of these three amino acids by the non-ribosomal peptide synthetase to form the tripeptide delta-(L-2-aminoadipyl)-L-cysteinyl-D-valine (ACV). The linear ACV tripeptide is then converted to bicyclic isopenicillin N by isopenicillin N synthase, in which the beta-lactam ring is formed. Isopenicillin N is the branch point of penicillin and cephalosporin pathways.
